A KEGG organism pathway
Organism: Brettanomyces nanus (Eukaryotes > Fungi > Ascomycetes > Pichiomycetes)
The steps and any description are KEGG's general ones. This genome's genes are matched to them by orthology.

[Interactions and regulation (reference wiring, genes placed by orthology)]
FOA43_000990 [VPS45] binds FOA43_001582 [RBSN].
FOA43_003733 [CHMP5] binds VPS4.
VPS4 binds FOA43_000344 [VTA1].
FOA43_000563 [CHMP7] binds FOA43_002223 [CHMP4A_B].
FOA43_002223 [CHMP4A_B] binds FOA43_004655 [PDCD6IP].
FOA43_000458 [CHMP1] binds the complex of VPS4 + FOA43_000344 [VTA1] and FOA43_000297 [CHMP2A].
FOA43_002603 [HGS] binds FOA43_001331 [STAM].

[Genes]
FOA43_000975: uncharacterized protein [K07941]
FOA43_003621: uncharacterized protein [K00889; EC 2.7.1.68]
FOA43_000727: uncharacterized protein [K01115; EC 3.1.4.4]
CHC1 (FOA43_003293): Clathrin heavy chain [K04646]
FOA43_001456: uncharacterized protein [K11824]
FOA43_002125: uncharacterized protein [K11825]
FOA43_001630: uncharacterized protein [K11826]
FOA43_001389: uncharacterized protein [K12562]
FOA43_001550: uncharacterized protein [K12562]
FOA43_004456: uncharacterized protein [K12471]
FOA43_000437: uncharacterized protein [K12471]
FOA43_000539: uncharacterized protein [K12471]
FOA43_002183: uncharacterized protein [K12471]
FOA43_003168: uncharacterized protein [K12472]
RSP5 (FOA43_001670): NEDD4 E3 ubiquitin-protein ligase [K10591; EC 2.3.2.26]
FOA43_003741: uncharacterized protein [K23612]
ARP2 (FOA43_004604): Arp2/3 complex subunit, actin nucleation center [K17260]
ARP3 (FOA43_003120): Arp2/3 complex subunit, actin nucleation center [K18584]
FOA43_000684: uncharacterized protein [K05757]
FOA43_000279: uncharacterized protein [K05758]
ARC18 (FOA43_003958): subunit of the Arp2/3 complex [K05756]
ARC19 (FOA43_004352): Arp complex subunit [K05755]
FOA43_002280: uncharacterized protein [K05754]
SSA2 (FOA43_002864): Hsp70 chaperone [K03283]
HSA1 (FOA43_003355): Heat shock protein 70 1 [K03283]
SSB1 (FOA43_001012): Heat shock protein ssb1 [K03283]
FOA43_001320: uncharacterized protein [K10364]
FOA43_000073: uncharacterized protein [K10365]
FOA43_003827: uncharacterized protein [K18467]
FOA43_004746: uncharacterized protein [K18466]
FOA43_004778: uncharacterized protein [K18468]
SNX3 (FOA43_001286): Sorting nexin-3 [K17918]
FOA43_004260: uncharacterized protein [K11839; EC 3.4.19.12]
FOA43_000012: uncharacterized protein [K11866; EC 3.4.19.12]
YPT7 (FOA43_001366): Rab GTPase ypt7 [K07897; EC 3.6.5.2]
FOA43_002313: uncharacterized protein [K07897; EC 3.6.5.2]
FOA43_002603: uncharacterized protein [K12182]
FOA43_001331: uncharacterized protein [K04705]
FOA43_001926: uncharacterized protein [K12183]
FOA43_004510: uncharacterized protein [K12184]
FOA43_004355: uncharacterized protein [K12188]
FOA43_001468: uncharacterized protein [K12190]
FOA43_004677: uncharacterized protein [K12195]
FOA43_002223: uncharacterized protein [K12194]
FOA43_002963: uncharacterized protein [K12193]
FOA43_000297: uncharacterized protein [K12191]
FOA43_000563: uncharacterized protein [K15053]
VPS4 (FOA43_002680): Vacuolar protein sorting-associated protein 4 [K12196]
FOA43_000344: uncharacterized protein [K12199]
FOA43_000458: uncharacterized protein [K12197]
FOA43_003733: uncharacterized protein [K12198]
FOA43_002156: uncharacterized protein [K19476]
FOA43_004655: uncharacterized protein [K12200]
FOA43_001316: uncharacterized protein [K17917]
RHO1 (FOA43_004534): GTP-binding protein Rho1 [K04513]
YPT5 (FOA43_004445): GTPase Ypt5 [K07888, K07889]
VPS21 (FOA43_001018): Vacuolar protein sorting-associated protein 21 [K07889]
FOA43_001582: uncharacterized protein [K12481]
FOA43_000990: uncharacterized protein [K12479]
FOA43_000324: uncharacterized protein [K17919]
YPT32 (FOA43_000293): Rab GTPase ypt32 [K07905]
FOA43_002179: uncharacterized protein [K10396; EC 5.6.1.3]
CDC42 (FOA43_003400): Rho GTPase [K04393]
FOA43_003665: uncharacterized protein [K12486]
FOA43_000873: uncharacterized protein [K12486]
FOA43_004296: uncharacterized protein [K12492]
FOA43_003352: uncharacterized protein [K12493]
FOA43_000785: uncharacterized protein [K18443]
ARF1 (FOA43_000192): Arf GTPase arf1 [K07937]

This pathway is Endocytosis - Brettanomyces nanus.
KEGG pathway bnn04144
Class: Cellular Processes > Transport and catabolism
